Protein biosynthesis > ribosome biogenesis > rRNA biosynthesis > post-transcriptional rRNA modification > methylation > C/D small nucleolar ribonucleoprotein (snoRNP) rRNA methylation complex > component Snu13
Chenopodium quinoa, MapMan bin assignment (MapMan store resource 546)

Identifier: 17.1.1.2.1.5.4
Parent bin: Protein biosynthesis > ribosome biogenesis > rRNA biosynthesis > post-transcriptional rRNA modification > methylation > C/D small nucleolar ribonucleoprotein (snoRNP) rRNA methylation complex

Genes assigned to this bin (2):
- aur62013370-ra
- aur62011121-ra
